Pathway: Amino sugar and nucleotide sugar metabolism - Etheostoma cragini (Arkansas darter)
KEGG pathway ecra00520
Organism: Etheostoma cragini (Arkansas darter) (Eukaryotes > Animals > Fishes > other Teleostei)
Genes are placed on KEGG's reference pathway by orthology. The organism may not use every step.
Class: Metabolism > Glycan biosynthesis and metabolism

UDP-GlcNAc biosynthesis, eukaryotes, Fru-6P => UDP-GlcNAc (module M00892, complete in this genome)
Step 1: D-Fructose 6-phosphate => D-Glucosamine 6-phosphate. L-Glutamine + D-Fructose 6-phosphate <=> L-Glutamate + D-Glucosamine 6-phosphate (R00768, EC 2.6.1.16). Catalysed by glutamine---fructose-6-phosphate transaminase (isomerizing): gfpt1 (117944241), gfpt2 (117952084).
Step 2: D-Glucosamine 6-phosphate => N-Acetyl-D-glucosamine 6-phosphate. Acetyl-CoA + D-Glucosamine 6-phosphate <=> CoA + N-Acetyl-D-glucosamine 6-phosphate (R02058, EC 2.3.1.4). Catalysed by glucosamine-phosphate N-acetyltransferase: gnpnat1 (117943669).
Step 3: N-Acetyl-D-glucosamine 6-phosphate <=> N-Acetyl-alpha-D-glucosamine 1-phosphate (R08193, EC 5.4.2.3). Catalysed by phosphoacetylglucosamine mutase: pgm3 (117961147).
Step 4: N-Acetyl-alpha-D-glucosamine 1-phosphate => UDP-N-acetyl-alpha-D-glucosamine. UTP + N-Acetyl-alpha-D-glucosamine 1-phosphate <=> Diphosphate + UDP-N-acetyl-alpha-D-glucosamine (R00416, EC 2.7.7.23). Catalysed by UDP-N-acetylglucosamine/UDP-N-acetylgalactosamine diphosphorylase: uap1 (117950821), uap1l1 (117958851).

UDP-Glc biosynthesis, Glc => UDP-Glc (module M00549, complete in this genome)
Step 1: alpha-D-Glucose => alpha-D-Glucose 6-phosphate. ATP + alpha-D-Glucose <=> ADP + alpha-D-Glucose 6-phosphate (R01786, EC 2.7.1.1, 2.7.1.2). Catalysed by hexokinase: 117944561, hk2 (117944984), 117961854; glucokinase: gck (117945488).
Step 2: alpha-D-Glucose 6-phosphate <=> D-Glucose 1-phosphate. D-Glucose 1-phosphate <=> alpha-D-Glucose 6-phosphate (R00959, EC 5.4.2.2). Catalysed by phosphoglucomutase: 117954345; phosphoglucomutase / phosphopentomutase: pgm2 (117935933).
Step 3: D-Glucose 1-phosphate <=> UDP-glucose. UTP + D-Glucose 1-phosphate <=> Diphosphate + UDP-glucose (R00289, EC 2.7.7.9). Catalysed by UTP--glucose-1-phosphate uridylyltransferase: 117956986, ugp2b (117960074).

GDP-Man biosynthesis, Man => GDP-Man (module M01015, complete in this genome)
Step 1: D-Mannose => D-Mannose 6-phosphate. ATP + D-Mannose <=> ADP + D-Mannose 6-phosphate (R01326, EC 2.7.1.1). Catalysed by hexokinase: 117944561, hk2, 117961854.
Step 2: D-Mannose 6-phosphate <=> D-Mannose 1-phosphate (R01818, EC 5.4.2.8). Catalysed by phosphomannomutase: pmm2 (117936973), pmm1 (117957479).
Step 3: D-Mannose 1-phosphate <=> GDP-mannose. GTP + D-Mannose 1-phosphate <=> Diphosphate + GDP-mannose (R00885, EC 2.7.7.13). Catalysed by mannose-1-phosphate guanylyltransferase: gmppb (117943384), gmppaa (117952388).

UDP-Gal biosynthesis, Gal => UDP-Gal (module M00554, complete in this genome)
Step 1: alpha-D-Galactose => alpha-D-Galactose 1-phosphate. ATP + alpha-D-Galactose <=> ADP + alpha-D-Galactose 1-phosphate (R01092, EC 2.7.1.6). Catalysed by galactokinase: galk1 (117936880).
Step 2: alpha-D-Galactose 1-phosphate <=> UDP-alpha-D-galactose. UDP-glucose + alpha-D-Galactose 1-phosphate <=> D-Glucose 1-phosphate + UDP-alpha-D-galactose (R00955, EC 2.7.7.12). Catalysed by UDPglucose--hexose-1-phosphate uridylyltransferase: galt (117959480).

UDP-Xyl/L-Ara biosynthesis, UDP-Glc => UDP-Xyl => UDP-L-Ala (module M00997, partly present)
Step 1: UDP-glucose => UDP-glucuronate. UDP-glucose + H2O + 2 NAD+ <=> UDP-glucuronate + 2 NADH + 2 H+ (R00286, EC 1.1.1.22). Catalysed by UDPglucose 6-dehydrogenase: ugdh (117936035).
Step 2: UDP-glucuronate => UDP-D-xylose. UDP-glucuronate <=> UDP-D-xylose + CO2 (R01384, EC 4.1.1.35). Catalysed by UDP-glucuronate decarboxylase: uxs1 (117953368).
Step 3: UDP-D-xylose <=> UDP-L-arabinose. Reaction R01473. No gene is listed for this step.

Further reactions
- N-Acetyl-alpha-D-galactosamine 1-phosphate <=> UDP-N-acetyl-D-galactosamine. UTP + N-Acetyl-alpha-D-galactosamine 1-phosphate <=> Diphosphate + UDP-N-acetyl-D-galactosamine (R10183, EC 2.7.7.83). Catalysed by UDP-N-acetylglucosamine/UDP-N-acetylgalactosamine diphosphorylase: uap1, uap1l1.
- N-Acetyl-D-glucosamine => N-Acetyl-D-glucosamine 6-phosphate. ATP + N-Acetyl-D-glucosamine <=> ADP + N-Acetyl-D-glucosamine 6-phosphate (R01201, EC 2.7.1.59). Catalysed by N-acetylglucosamine kinase: nagk (117934734).
- D-Fructose 6-phosphate <=> D-Mannose 6-phosphate. D-Mannose 6-phosphate <=> D-Fructose 6-phosphate (R00772, EC 5.3.1.8). Catalysed by mannose-6-phosphate isomerase: mpi (117948904).
- UDP-glucose <=> UDP-alpha-D-galactose (R00291, EC 5.1.3.2). Catalysed by UDP-glucose 4-epimerase: gale (117936167).
- L-Fucose 1-phosphate <=> GDP-L-fucose. GTP + L-Fucose 1-phosphate <=> Diphosphate + GDP-L-fucose (R01951, EC 2.7.7.30). Catalysed by fucose-1-phosphate guanylyltransferase: fpgt (117950820).
- D-Glucuronate => D-Glucuronate 1-phosphate. ATP + D-Glucuronate <=> ADP + D-Glucuronate 1-phosphate (R01476, EC 2.7.1.43). Catalysed by glucuronokinase: gkup (117941984).
- D-Glucosamine 6-phosphate => D-Fructose 6-phosphate. D-Glucosamine 6-phosphate + H2O <=> D-Fructose 6-phosphate + Ammonia (R00765, EC 3.5.99.6). Catalysed by glucosamine-6-phosphate deaminase: 117935496, gnpda1 (117951716).
- UDP-N-acetyl-alpha-D-glucosamine => Chitin. UDP-N-acetyl-alpha-D-glucosamine + Chitin <=> UDP + Chitin (R02335, EC 2.4.1.16). Catalysed by chitin synthase: chs1 (117948050), 117957193, 117957195.
- Chitin => N-Acetyl-D-glucosamine. Chitin + H2O <=> N-Acetyl-D-glucosamine + Chitin (R01206, EC 3.2.1.14). Catalysed by chitinase: 117942674, chia.1 (117942676), 117944054, 117947827, 117948152, 117948390, 117948391, 117948393.
- N-Acetyl-D-glucosamine <=> N-Acetyl-D-mannosamine (R01207, EC 5.1.3.8). Catalysed by N-acylglucosamine 2-epimerase: renbp (117948261).
- N-Acetyl-D-mannosamine => N-Acetyl-D-mannosamine 6-phosphate. ATP + N-Acetyl-D-mannosamine <=> ADP + N-Acetyl-D-mannosamine 6-phosphate (R02705, EC 2.7.1.60). Catalysed by bifunctional UDP-N-acetylglucosamine 2-epimerase / N-acetylmannosamine kinase: gne (117958336).
- N-Acetyl-D-glucosamine 6-phosphate => D-Glucosamine 6-phosphate. N-Acetyl-D-glucosamine 6-phosphate + H2O <=> D-Glucosamine 6-phosphate + Acetate (R02059, EC 3.5.1.25). Catalysed by N-acetylglucosamine-6-phosphate deacetylase: amdhd2 (117958569).
- D-Glucosamine => D-Glucosamine 6-phosphate. ATP + D-Glucosamine <=> ADP + D-Glucosamine 6-phosphate (R01961, EC 2.7.1.1). Catalysed by hexokinase: 117944561, hk2, 117961854.
- Chitin => Chitobiose. Chitin + H2O <=> Chitobiose + Chitin (R02334, EC 3.2.1.14). Catalysed by chitinase: 117942674, chia.1, 117944054, 117947827, 117948152, 117948390, 117948391, 117948393.
- Chitobiose => N-Acetyl-D-glucosamine. Chitobiose + H2O <=> 2 N-Acetyl-D-glucosamine (R00022, EC 3.2.1.52). Catalysed by hexosaminidase: hexa (117949516), hexb (117959276).
- alpha-D-Glucose 6-phosphate <=> beta-D-Fructose 6-phosphate (R02740, EC 5.3.1.9). Catalysed by glucose-6-phosphate isomerase: gpib (117947304).
- alpha-D-Glucose 6-phosphate <=> D-Fructose 6-phosphate (R13199, EC 5.3.1.9). Catalysed by glucose-6-phosphate isomerase: gpib.
- D-Fructose => D-Fructose 6-phosphate. ATP + D-Fructose <=> ADP + D-Fructose 6-phosphate (R00760, EC 2.7.1.1). Catalysed by hexokinase: 117944561, hk2, 117961854.
- N-Acetyl-D-galactosamine => N-Acetyl-alpha-D-galactosamine 1-phosphate. N-Acetyl-D-galactosamine + ATP <=> N-Acetyl-alpha-D-galactosamine 1-phosphate + ADP (R08967, EC 2.7.1.157). Catalysed by N-acetylgalactosamine kinase: galk2 (117949648).

Modules complete in this genome
- UDP-Glc biosynthesis, Glc => UDP-Glc (M00549)
- UDP-Gal biosynthesis, Gal => UDP-Gal (M00554)
- UDP-GlcNAc biosynthesis, eukaryotes, Fru-6P => UDP-GlcNAc (M00892)
- UDP-GlcNAc biosynthesis, GlcNAc => UDP-GlcNAc (M01003)
- GDP-Man biosynthesis, Man => GDP-Man (M01015)
- GDP-Man biosynthesis, Fru-6P => GDP-Man (M01000)
